UMP biosynthesis via salvage pathway in Paracandidimonas soli

Class: Pyrimidine metabolism. Proteins placed by automatic annotation (unreviewed entries).

Sub-pathway: UMP from uracil
Step 1 of 1: uracil phosphoribosyltransferase (EC 2.4.2.9). Genes: upp (EV686_105166, A0A4R3V160)
  UMP + diphosphate = 5-phospho-alpha-D-ribose 1-diphosphate + uracil [RHEA:13017]
